Organism: Aquilegia coerulea. Proteins placed by automatic annotation (unreviewed entries).

Member: 2-(3-amino-3-carboxypropyl)histidine synthase (EC 2.5.1.108). Genes: A0A097PM83, AQUCO_04500004v1 (A0A2G5CLC0)
  L-histidyl-[translation elongation factor 2] + S-adenosyl-L-methionine = 2-[(3S)-amino-3-carboxypropyl]-L-histidyl-[translation elongation factor 2] + S-methyl-5'-thioadenosine + H(+) [RHEA:36783]
Member: diphthine methyl ester synthase (EC 2.1.1.314). Genes: AQUCO_01400501v1 (A0A2G5DWQ7), AQUCO_00700071v1 (A0A2G5EIC9)
  2-[(3S)-amino-3-carboxypropyl]-L-histidyl-[translation elongation factor 2] + 4 S-adenosyl-L-methionine = diphthine methyl ester-[translation elongation factor 2] + 4 S-adenosyl-L-homocysteine + 3 H(+) [RHEA:42652]
Other members. Genes: AQUCO_03800022v1 (A0A2G5CSJ0)

Pathway: peptidyl-diphthamide biosynthesis (protein modification) in Aquilegia coerulea.
